Organism: Eragrostis curvula
Source: MapMan bin assignment (PLAZA 5.0)

1-aminocyclopropane-1-carboxylate (ACC) synthase (3):
EJB05_31044, EJB05_39615, EJB05_54892

1-aminocyclopropane-1-carboxylate (ACC) oxidase (10):
EJB05_16052, EJB05_20222, EJB05_20240, EJB05_28759, EJB05_33872, EJB05_33874, EJB05_41332, EJB05_43264, EJB05_43273, EJB05_51843

Regulatory substrate adaptor of CUL3-BTB E3 ubiquitin ligase (5):
EJB05_06995, EJB05_15268, EJB05_15326, EJB05_27536, EJB05_32864

MapMan bin: Phytohormone action > ethylene > biosynthesis
Identifier: 11.5.1
Parent bin: Phytohormone action > ethylene
Child terms with annotated genes: Phytohormone action > ethylene > biosynthesis > 1-aminocyclopropane-1-carboxylate (ACC) synthase (3); Phytohormone action > ethylene > biosynthesis > 1-aminocyclopropane-1-carboxylate (ACC) oxidase (10); Phytohormone action > ethylene > biosynthesis > regulatory substrate adaptor of CUL3-BTB E3 ubiquitin ligase (ETO) (5)
